Molybdopterin biosynthesis in Pyronema omphalodes CBS 100304

Class: Cofactor biosynthesis. Proteins placed by automatic annotation (unreviewed entries).

Member: molybdopterin molybdotransferase (EC 2.10.1.1); molybdopterin adenylyltransferase (EC 2.7.7.75). Genes: PCON_13692 (U4LVU6)
  adenylyl-molybdopterin + molybdate = Mo-molybdopterin + AMP + H(+) [RHEA:35047]
  molybdopterin + ATP + H(+) = adenylyl-molybdopterin + diphosphate [RHEA:31331]
Member: molybdopterin-synthase adenylyltransferase (EC 2.7.7.80); molybdopterin synthase sulfurtransferase (EC 2.8.1.11). Genes: uba4 (PCON_12837, U4L745)
  [molybdopterin-synthase sulfur-carrier protein]-C-terminal Gly-Gly + ATP + H(+) = [molybdopterin-synthase sulfur-carrier protein]-C-terminal Gly-Gly-AMP + diphosphate [RHEA:43616]
  [molybdopterin-synthase sulfur-carrier protein]-C-terminal Gly-Gly-AMP + S-sulfanyl-L-cysteinyl-[cysteine desulfurase] + AH2 = [molybdopterin-synthase sulfur-carrier protein]-C-terminal-Gly-aminoethanethioate + L-cysteinyl-[cysteine desulfurase] + A + AMP + 2 H(+) [RHEA:48612]
Member: GTP 3',8-cyclase (EC 4.1.99.22). Genes: PCON_01572 (U4L8X4)
  GTP + AH2 + S-adenosyl-L-methionine = (8S)-3',8-cyclo-7,8-dihydroguanosine 5'-triphosphate + 5'-deoxyadenosine + L-methionine + A + H(+) [RHEA:49576]
Other members. Genes: PCON_09937 (U4LG68)
